Hepatocellular carcinoma - Myotis yumanensis (Yuma myotis)
KEGG pathway myum05225
Organism: Myotis yumanensis (Yuma myotis) (Eukaryotes > Animals > Mammals > Chiroptera)
The steps and any description are KEGG's general ones. This genome's genes are matched to them by orthology.
Class: Human Diseases > Cancer: specific types

## Interactions and regulation (reference wiring, genes placed by orthology)
- TGFA activates EGFR.
- EGFR activates SHC1 group (SHC1, SHC2, SHC3, SHC4) and PIK3CD group (PIK3CD, PIK3CA, PIK3CB, PIK3R3, PIK3R1, PIK3R2).
- EGFR indirectly activates PLCG1/PLCG2.
- SHC1 group activates GRB2.
- GRB2 activates SOS2/SOS1.
- SOS2/SOS1 activates HRAS/KRAS/NRAS.
- HRAS/KRAS/NRAS activates BRAF/RAF1.
- BRAF/RAF1 activates MAP2K1/MAP2K2 by phosphorylation.
- MAP2K1/MAP2K2 activates MAPK1/MAPK3 by phosphorylation.
- PLCG1/PLCG2 activates D-myo-Inositol 1,4,5-trisphosphate and Diacylglycerol.
- Diacylglycerol activates PRKCA/PRKCB/PRKCG.
- PIK3CD group activates Phosphatidylinositol-3,4,5-trisphosphate.
- Phosphatidylinositol-3,4,5-trisphosphate activates AKT2/AKT3/AKT1.
- AKT2/AKT3/AKT1 indirectly activates MTOR.
- AKT2/AKT3/AKT1 inhibits BAD.
- BAD inhibits BCL2L1.
- MTOR activates RPS6KB1/RPS6KB2.
- Calcium cation activates PRKCA/PRKCB/PRKCG.
- RB1 has lost its interaction with E2F1/E2F2/E2F3.
- IGF2 activates IGF1R.
- IGF1R activates SHC1 group and PIK3CD group.
- TERT activates DNA.
- PTEN has lost its interaction with Phosphatidylinositol-3,4,5-trisphosphate.
- TP53 has lost its interaction with CDKN1A, GADD45G/GADD45A/GADD45B, BAX, BAK1, DDB2 and POLK.
- 139021300 [CDKN2A] has lost its interaction with the complex of CDK4/CDK6 + CCND1.
- The complex of CDK4/CDK6 + CCND1 phosphorylates RB1.
- RB1 dissociates from E2F1/E2F2/E2F3.
- TGFB1/TGFB2/TGFB3 activates the complex of TGFBR1 + TGFBR2.
- The complex of TGFBR1 + TGFBR2 has lost its interaction with SMAD2.
- SMAD2 binds SMAD4.
- WNT1 group (WNT1, WNT2B, WNT2, WNT3, WNT3A, WNT4, WNT5A, WNT5B, WNT6, WNT7A, WNT7B, WNT8A, WNT8B, WNT9B, WNT9A, WNT10B, WNT10A, WNT11, WNT16) activates the complex of LRP6/LRP5 + FZD7 group (FZD7, FZD1, FZD2, FZD3, FZD4, FZD5, FZD8, FZD6, FZD10, FZD9).
- FZD7 group activates DVL2/DVL1/DVL3.
- DVL2/DVL1/DVL3 binds FRAT2.
- DVL2/DVL1/DVL3 inhibits GSK3B.
- Superoxide inhibits KEAP1.
- KEAP1 inhibits NFE2L2.
- Acrolein inhibits KEAP1.
- Hydroperoxyl radical inhibits KEAP1.
- 4-Hydroxynonenal inhibits KEAP1.
- The complex of AXIN1/AXIN2 + APC/APC2 + GSK3B inhibits the complex of CSNK1A1 + CTNNB1 by phosphorylation.
- Hydrogen peroxide inhibits KEAP1.
- Nitric oxide inhibits KEAP1.
- CTNNB1 activates TCF7/TCF7L2/LEF1.
- TCF7/TCF7L2/LEF1 induces expression of MYC and CCND1.
- Hydroxyl radical inhibits KEAP1.
- NFE2L2 induces expression of HMOX1, NQO1, GSTP1 and TXNRD2/TXNRD1/TXNRD3.
- HGF activates MET.
- MET activates GRB2 and GAB1.
- GAB1 activates PIK3CD group.
- AKT2/AKT3/AKT1 inhibits BAD by phosphorylation.
- The complex of ARID1A/ARID1B + ACTG1/ACTB + PHF10 group (PHF10, DPF1, DPF3, 139018468 [BAF45A]) + ACTL6A/ACTL6B + SMARCD2/SMARCD1/SMARCD3 + SMARCE1 binds the complex of SMARCB1 + SMARCC1/SMARCC2 + SMARCA4/SMARCA2.
- The complex of SMARCB1 + SMARCC1/SMARCC2 + SMARCA4/SMARCA2 binds the complex of ARID2 + PBRM1 + SMARCE1 + ACTG1/ACTB + ACTL6A/ACTL6B + SMARCD2/SMARCD1/SMARCD3 + PHF10 group.

## Genes
- WNT2B (138996283): (RefSeq) protein Wnt-2b isoform X1 [K00182]
- WNT2 (139016130): (RefSeq) protein Wnt-2 [K00182]
- WNT3 (138993701): (RefSeq) proto-oncogene Wnt-3 [K00312]
- WNT3A (139011263): (RefSeq) protein Wnt-3a [K00312]
- NQO1 (138996933): NAD(P)H dehydrogenase (quinone) [K00355; EC 1.6.5.2]
- WNT4 (139002969): (RefSeq) protein Wnt-4 isoform X1 [K00408]
- WNT5A (138992222): (RefSeq) protein Wnt-5a isoform X1 [K00444]
- WNT5B (139005244): (RefSeq) protein Wnt-5b [K00444]
- WNT6 (139015021): (RefSeq) protein Wnt-6 [K00445]
- HMOX1 (139007508): heme oxygenase 1 [K00510; EC 1.14.14.18]
- WNT7A (139002517): (RefSeq) protein Wnt-7a [K00572]
- WNT7B (139007659): (RefSeq) protein Wnt-7b isoform X1 [K00572]
- WNT8A (139011657): (RefSeq) protein Wnt-8a [K00714]
- WNT8B (139021812): (RefSeq) protein Wnt-8b [K00714]
- PIK3CD (139002846): (RefSeq) phosphatidylinositol 4,5-bisphosphate 3-kinase catalytic subunit delta isoform isoform X1 [K00922; EC 2.7.1.153]
- PIK3CA (139004081): (RefSeq) phosphatidylinositol 4,5-bisphosphate 3-kinase catalytic subunit alpha isoform [K00922; EC 2.7.1.153]
- PIK3CB (139022390): (RefSeq) phosphatidylinositol 4,5-bisphosphate 3-kinase catalytic subunit beta isoform isoform X1 [K00922; EC 2.7.1.153]
- WNT9B (138995009): (RefSeq) protein Wnt-9b [K01064]
- WNT9A (139011262): (RefSeq) protein Wnt-9a [K01064]
- PTEN (139021913): phosphatidylinositol-3,4,5-trisphosphate 3-phosphatase and dual-specificity protein phosphatase PTEN [K01110; EC 3.1.3.16, 3.1.3.48, 3.1.3.67]
- PLCG1 (139014149): (RefSeq) 1-phosphatidylinositol 4,5-bisphosphate phosphodiesterase gamma-1 isoform X1 [K01116; EC 3.1.4.11]
- WNT10B (139005557): (RefSeq) protein Wnt-10b [K01357]
- WNT10A (139015551): (RefSeq) protein Wnt-10a [K01357]
- WNT11 (139018213): (RefSeq) protein Wnt-11 [K01384]
- WNT16 (139016796): (RefSeq) protein Wnt-16 [K01558]
- APC (139008809): adenomatosis polyposis coli protein [K02085]
- APC2 (139010779): adenomatosis polyposis coli protein [K02085]
- CDK4 (139006971): cyclin-dependent kinase 4 [K02089; EC 2.7.11.22]
- CDK6 (139016347): cyclin-dependent kinase 6 [K02091; EC 2.7.11.22]
- CTNNB1 (138992675): catenin beta 1 [K02105]
- AXIN1 (139009240): axin 1 [K02157]
- BAD (139018700): Bcl-2-antagonist of cell death [K02158]
- BAX (138999802): apoptosis regulator BAX [K02159]
- FZD2 (138995157): frizzled 2 [K02235]
- FZD3 (139010714): frizzled 3 [K02329]
- DVL2 (138994894): segment polarity protein dishevelled [K02353]
- DVL1 (139002755): segment polarity protein dishevelled [K02353]
- DVL3 (139004052): segment polarity protein dishevelled [K02353]
- FZD4 (139017416): frizzled 4 [K02354]
- FZD5 (139014967): frizzled 5/8 [K02375]
- FZD8 (139020098): frizzled 5/8 [K02375]
- FZD6 (138992880): frizzled 6 [K02376]
- FZD7 (139014927): frizzled 1/7 [K02432]
- FZD1 (139016333): frizzled 1/7 [K02432]
- TCF7 (139010487): transcription factor 7 [K02620]
- PIK3R3 (139003233): (RefSeq) phosphatidylinositol 3-kinase regulatory subunit gamma [K02649]
- PIK3R1 (139008634): (RefSeq) phosphatidylinositol 3-kinase regulatory subunit alpha isoform X1 [K02649]
- PIK3R2 (139011132): (RefSeq) phosphatidylinositol 3-kinase regulatory subunit beta [K02649]
- PRKCA (138993756): (RefSeq) protein kinase C alpha type isoform X1 [K02677; EC 2.7.11.13]
- HRAS (139018599): (RefSeq) GTPase HRas isoform X1 [K02833]
- FZD10 (138997762): frizzled 9/10 [K02842]
- FZD9 (139008217): frizzled 9/10 [K02842]
- LRP6 (139007332): (RefSeq) low-density lipoprotein receptor-related protein 6 isoform X1 [K03068]
- LRP5 (139018833): (RefSeq) low-density lipoprotein receptor-related protein 5 isoform X1 [K03068]
- GSK3B (139003875): glycogen synthase kinase 3 beta [K03083; EC 2.7.11.26]
- FRAT2 (139021476): frequently rearranged in advanced T-cell lymphomas 2 [K03096]
- SOS2 (139013792): son of sevenless [K03099]
- SOS1 (139019838): son of sevenless [K03099]
- WNT1 (139005556): (RefSeq) proto-oncogene Wnt-1 [K03209]
- POLK (139008682): DNA polymerase kappa [K03511; EC 2.7.7.7]
- EGFR (139016584): epidermal growth factor receptor [K04361; EC 2.7.10.1]
- GRB2 (138994590): (RefSeq) growth factor receptor-bound protein 2 isoform X1 [K04364]
- BRAF (139016258): B-Raf proto-oncogene serine/threonine-protein kinase [K04365; EC 2.7.11.1]
- RAF1 (139022440): RAF proto-oncogene serine/threonine-protein kinase [K04366; EC 2.7.11.1]
- MAP2K1 (139013923): mitogen-activated protein kinase kinase 1 [K04368; EC 2.7.12.2]
- MAP2K2 (139010841): mitogen-activated protein kinase kinase 2 [K04369; EC 2.7.12.2]
- MAPK1 (138997965): mitogen-activated protein kinase 1/3 [K04371; EC 2.7.11.24]
- MAPK3 (139009286): mitogen-activated protein kinase 1/3 [K04371; EC 2.7.11.24]
- MYC (138993188): Myc proto-oncogene protein [K04377]
- AXIN2 (138994078): axin 2 [K04385]
- TGFBR2 (138992798): TGF-beta receptor type-2 [K04388; EC 2.7.11.30]
- GADD45G (138998795): growth arrest and DNA-damage-inducible protein [K04402]
- GADD45A (139003456): growth arrest and DNA-damage-inducible protein [K04402]
- GADD45B (139009762): growth arrest and DNA-damage-inducible protein [K04402]
- TP53 (138994016): tumor protein p53 [K04451]
- AKT2 (138997067): RAC serine/threonine-protein kinase [K04456; EC 2.7.11.1]
- AKT3 (138999269): RAC serine/threonine-protein kinase [K04456; EC 2.7.11.1]
- AKT1 (139008629): RAC serine/threonine-protein kinase [K04456; EC 2.7.11.1]
- TCF7L2 (139021727): transcription factor 7-like 2 [K04491]
- LEF1 (139022398): lymphoid enhancer-binding factor 1 [K04492]
- SMAD2 (139014196): mothers against decapentaplegic homolog 2 [K04500]
- SMAD4 (139014213): mothers against decapentaplegic homolog 4 [K04501]
- CCND1 (139018840): G1/S-specific cyclin-D1 [K04503]
- BCL2L1 (139013791): Bcl-2-like 1 (apoptosis regulator Bcl-X) [K04570]
- TGFBR1 (139020972): TGF-beta receptor type-1 [K04674; EC 2.7.11.30]
- RPS6KB1 (138994707): ribosomal protein S6 kinase beta [K04688; EC 2.7.11.1]
- RPS6KB2 (139018814): ribosomal protein S6 kinase beta [K04688; EC 2.7.11.1]
- IGF1R (138998477): insulin-like growth factor 1 receptor [K05087; EC 2.7.10.1]
- MET (139016126): proto-oncogene tyrosine-protein kinase Met [K05099; EC 2.7.10.1]
- HGF (139016932): (RefSeq) hepatocyte growth factor isoform X1 [K05460]
- NFE2L2 (139015206): nuclear factor erythroid 2-related factor 2 [K05638]
- ACTG1 (138995123): actin beta/gamma 1 [K05692]
- ACTB (139010167): actin beta/gamma 1 [K05692]
- PLCG2 (138997369): (RefSeq) 1-phosphatidylinositol 4,5-bisphosphate phosphodiesterase gamma-2 [K05859; EC 3.1.4.11]
- SHC1 (138995395): SHC-transforming protein 1 [K06279]
- RB1 (139006626): retinoblastoma-associated protein [K06618]
- E2F3 (139003592): transcription factor E2F3 [K06620]
- 139021300: cyclin-dependent kinase inhibitor 2A [K06621]
- CDKN1A (139012562): cyclin-dependent kinase inhibitor 1A [K06625]
- MTOR (139002866): (RefSeq) serine\/threonine-protein kinase mTOR isoform X1 [K07203; EC 2.7.11.1]
- KRAS (139007267): (RefSeq) GTPase KRas isoform X1 [K07827]
- NRAS (138995405): (RefSeq) GTPase NRas [K07828]
- TGFA (139019449): transforming growth factor, alpha [K08774]
- CSNK1A1 (139010335): casein kinase 1, alpha [K08957; EC 2.7.11.1]
- E2F2 (139002986): transcription factor E2F2 [K09389]
- GAB1 (139010594): GRB2-associated-binding protein 1 [K09593]
- DDB2 (139018926): DNA damage-binding protein 2 [K10140]
- KEAP1 (139010938): kelch-like protein 19 [K10456]
- TERT (139008050): telomerase reverse transcriptase [K11126; EC 2.7.7.49]
- ACTL6A (139004077): actin-like protein 6A [K11340]
- SMARCA4 (139010951): SWI/SNF-related matrix-associated actin-dependent regulator of chromatin subfamily A member 2/4 [K11647; EC 5.6.2.-]
- SMARCA2 (139021219): SWI/SNF-related matrix-associated actin-dependent regulator of chromatin subfamily A member 2/4 [K11647; EC 5.6.2.-]
- SMARCB1 (138997536): SWI/SNF-related matrix-associated actin-dependent regulator of chromatin subfamily B member 1 [K11648]
- SMARCC1 (138992411): SWI/SNF-related matrix-associated actin-dependent regulator of chromatin subfamily C [K11649]
- SMARCC2 (139007038): SWI/SNF-related matrix-associated actin-dependent regulator of chromatin subfamily C [K11649]
- SMARCD2 (138994878): SWI/SNF-related matrix-associated actin-dependent regulator of chromatin subfamily D [K11650]
- SMARCD1 (139007145): SWI/SNF-related matrix-associated actin-dependent regulator of chromatin subfamily D [K11650]
- SMARCD3 (139016068): SWI/SNF-related matrix-associated actin-dependent regulator of chromatin subfamily D [K11650]
- SMARCE1 (138994823): SWI/SNF-related matrix-associated actin-dependent regulator of chromatin subfamily E member 1 [K11651]
- ACTL6B (139008192): actin-like protein 6B [K11652]
- ARID1A (139003046): AT-rich interactive domain-containing protein 1 [K11653]
- ARID1B (139012067): AT-rich interactive domain-containing protein 1 [K11653]
- PBRM1 (138992191): protein polybromo-1 [K11757]
- ARID2 (139007205): AT-rich interactive domain-containing protein 2 [K11765]
- TGFB1 (138997390): (RefSeq) transforming growth factor beta-1 proprotein [K13375]
- TGFB2 (138999262): (RefSeq) transforming growth factor beta-2 proprotein [K13376]
- TGFB3 (139011035): transforming growth factor beta-3 [K13377]
- IGF2 (139018547): (RefSeq) insulin-like growth factor 2 [K13769]
- BAK1 (139013263): Bcl-2 homologous antagonist/killer [K14021]
- SHC2 (139010728): SHC-transforming protein 2 [K17447]
- SHC3 (138998810): SHC-transforming protein 3 [K17448]
- SHC4 (139015564): SHC-transforming protein 4 [K17449]
- E2F1 (139013817): transcription factor E2F1 [K17454]
- PRKCB (139009377): classical protein kinase C beta type [K19662; EC 2.7.11.13]
- PRKCG (138999683): classical protein kinase C gamma type [K19663; EC 2.7.11.13]
- TXNRD2 (138998038): thioredoxin reductase (NADPH) [K22182; EC 1.8.1.9]
- TXNRD1 (139007472): thioredoxin reductase (NADPH) [K22182; EC 1.8.1.9]
- TXNRD3 (139014050): thioredoxin reductase (NADPH) [K22182; EC 1.8.1.9]
- PHF10 (139012020): BRG1-associated factor 45A [K22197]
- 139018468: BRG1-associated factor 45A [K22197]
- DPF1 (138997035): zinc finger protein neuro-d4/cer-d4 [K22198]
- DPF3 (139011725): zinc finger protein neuro-d4/cer-d4 [K22198]
- GSTP1 (139018819): glutathione S-transferase P [K23790; EC 2.5.1.18]
